A KEGG organism pathway
Organism: Luteipulveratus mongoliensis (Prokaryotes > Bacteria > Actinomycetota > Luteipulveratus)
Derived from the reference map by orthology, which does not show that the pathway is active here.

Genes:
VV02_21055: preprotein translocase subunit SecY [K03076]
VV02_21580: preprotein translocase subunit SecE [K03073]
VV02_14565: preprotein translocase subunit SecG [K03075]
VV02_15175: export membrane protein SecD [K03072]
VV02_15180: preprotein translocase subunit SecF [K03074]
VV02_15170: hypothetical protein [K03210]
VV02_07350: hypothetical protein [K03217]
VV02_02435: preprotein translocase subunit YidC [K03217]
VV02_10815: preprotein translocase subunit SecA [K03070; EC 7.4.2.8]
VV02_11740: signal recognition particle [K03106; EC 3.6.5.4]
VV02_11715: cell division protein FtsY [K03110]
VV02_20320: preprotein translocase subunit TatA [K03117]
VV02_15845: preprotein translocase subunit TatC [K03118]
VV02_11880: hypothetical protein [K03100; EC 3.4.21.89]
VV02_11885: signal peptidase I [K03100; EC 3.4.21.89]
VV02_01940: hypothetical protein [K03100; EC 3.4.21.89]
VV02_17325: hypothetical protein [K03101; EC 3.4.23.36]

The pathway described above: Protein export - Luteipulveratus mongoliensis
KEGG pathway lmoi03060
Class: Genetic Information Processing > Folding, sorting and degradation

The protein export is the active transport of proteins from the cytoplasm to the exterior of the cell, or to the periplasmic compartment in Gram-negative bacteria. The sec dependent pathway is the general protein export system that transports newly synthesized proteins into or across the cell membrane. The translocation channel is formed from a conserved trimeric membrane protein complex, called the Sec61/SecY complex. The twin-arginine translocation (Tat) pathway is another protein transport system that transports folded proteins in bacteria, archaea, and chloroplasts. Many Tat systems comprise three functionally different membrane proteins, TatA, TatB, and TatC, but TatA and TatE seem to have overlapping functions, with TatA having by far the more important role.
